KDO(2)-lipid A biosynthesis in Paraburkholderia phymatum STM815

Class: Glycolipid biosynthesis. Proteins placed by automatic annotation (unreviewed entries).

Other members. Genes: acpP (Bphy_0831, B2JFJ2)
